Pathway: Degradation of flavonoids - Pseudomonas fitomaticsae
KEGG pathway pfit00946
Organism: Pseudomonas fitomaticsae (Prokaryotes > Bacteria > other Gammaproteobacteria > Pseudomonas)
Projected from a reference pathway through KEGG orthologs, so not all of it need apply to this organism.
Class: Metabolism > Biosynthesis of other secondary metabolites

Flavonoids are polyphenolic compounds with the C6-C3-C6 skeleton structure. Natural flavonoids, including their O-glycoside and C-glycoside forms, are synthesized as plant secondary metabolites and thus ubiquitously found in foods of plant origin. Because of the potential health benefits of dietary flavonoids, there has been much interest in characterizing the involvement of gut microbiome and identifying key metabolites and their interactions. For example, equol metabolized from soy products is known to have estrogenic activity.

Reactions
- Daidzin => Daidzein. Daidzin + H2O <=> Daidzein + beta-D-Glucose (R13051, EC 3.2.1.21). Catalysed by beta-glucosidase: bglX (KJY40_07650).
- Genistin => Genistein. Genistin + H2O <=> Genistein + beta-D-Glucose (R13052, EC 3.2.1.21). Catalysed by beta-glucosidase: bglX.
- Isoquercitrin => Quercetin. Isoquercitrin + H2O <=> Quercetin + beta-D-Glucose (R13065, EC 3.2.1.21). Catalysed by beta-glucosidase: bglX.
- Naringenin 7-O-beta-D-glucoside => Naringenin. Naringenin 7-O-beta-D-glucoside + H2O <=> Naringenin + beta-D-Glucose (R13081, EC 3.2.1.21). Catalysed by beta-glucosidase: bglX.
